Pathway: Nitrogen metabolism - Vagococcus hydrophili
KEGG pathway vhy00910
Organism: Vagococcus hydrophili (Prokaryotes > Bacteria > Bacilli > Vagococcus)
Projected from a reference pathway through KEGG orthologs, so not all of it need apply to this organism.
Class: Metabolism > Energy metabolism

Reactions
* Carbamoyl phosphate => Carbamate. ATP + Carbamate <=> ADP + Carbamoyl phosphate (R01395, EC 2.7.2.2). Catalysed by carbamate kinase: arcC (G7082_14380), arcC (G7082_05270).
* Ammonia => L-Glutamine. ATP + L-Glutamate + Ammonia <=> ADP + Orthophosphate + L-Glutamine (R00253, EC 6.3.1.2). Catalysed by glutamine synthetase: glnA (G7082_14115).
* L-Glutamate <=> Ammonia. L-Glutamate + NADP+ + H2O <=> 2-Oxoglutarate + Ammonia + NADPH + H+ (R00248, EC 1.4.1.4). Catalysed by glutamate dehydrogenase (NADP+): gdhA (G7082_11845).
* CO2 => HCO3-. HCO3- + H+ <=> CO2 + H2O (R10092, EC 4.2.1.1). Catalysed by carbonic anhydrase: G7082_09985.
